Phosphatidylethanolamine biosynthesis in Amycolatopsis marina

Class: Phospholipid metabolism. Proteins placed by automatic annotation (unreviewed entries).

Sub-pathway: phosphatidylethanolamine from CDP-diacylglycerol
Step 2 of 2: phosphatidylserine decarboxylase (EC 4.1.1.65). Genes: psd (SAMN05216266_12528, A0A1I1CDQ3)
  a 1,2-diacyl-sn-glycero-3-phospho-L-serine + H(+) = a 1,2-diacyl-sn-glycero-3-phosphoethanolamine + CO2 [RHEA:20828]
